Glycerolipid metabolism in unclassified Clostridiales 4 (metagenomic species pangenome msp_0966)
Subsystem of Gut microbiome atlas model msp_0966, a genome-scale metabolic model of unclassified Clostridiales 4 (metagenomic species pangenome msp_0966). It holds 10 reactions.
The model file names no subsystems; reactions are grouped by the subsystem or pathway that their identifiers have in BiGG, VMH, KEGG or MetaCyc, so a group may be only a fragment of its pathway.

- NADH + H+ + D-Glyceraldehyde → NAD + Glycerol in the cytosol. Glycerol:NAD+ oxidoreductase (EC 1.1.1.1, 1.1.1.2, 1.1.1.21, 1.1.1.72), no gene assigned.
- ATP + Glycerol → ADP + Glycerol-3-phosphate in the cytosol. ATP:glycerol 3-phosphotransferase (EC 2.7.1.30), no gene assigned.
- Glycerol-3-phosphate + Acyl-CoA → CoA + 1-Acyl-sn-glycerol 3-phosphate in the cytosol. acyl-CoA:sn-glycerol-3-phosphate 1-O-acyltransferase (EC 2.3.1.15), no gene assigned.
- 1-Acyl-sn-glycerol 3-phosphate + Acyl-CoA → CoA + 1,2-diacyl-sn-glycerol 3-phosphate in the cytosol. 1-acylglycerol-3-phosphate O-acyltransferase (EC 2.3.1.51), no gene assigned.
- NADPH + H+ + D-Glyceraldehyde → NADP + Glycerol in the cytosol. Glycerol:NADP+ oxidoreductase (EC 1.1.1.1, 1.1.1.2, 1.1.1.21, 1.1.1.72), no gene assigned.
- H2O + Glyceride → Carboxylic acid + H+ + Glycerol in the cytosol. Glycerol-ester acylhydrolase (EC 3.1.1.23, 3.1.1.79), no gene assigned.
- ATP + 1,2-Diacyl-sn-glycerol → ADP + 1,2-diacyl-sn-glycerol 3-phosphate in the cytosol. ATP:1,2-diacylglycerol 3-phosphotransferase (EC 2.7.1.107), no gene assigned.
- UDP-glucose + 1,2-Diacyl-sn-glycerol ⇌ UDP + Glcbeta1->3acyl2Gro in the cytosol. UDPglucose:1,2-diacylglycerol 3-D-glucosyltransferase (EC 2.4.1.157), no gene assigned.
- UDP-glucose + Glcbeta1->3acyl2Gro ⇌ UDP + Diglucosyl-diacylglycerol in the cytosol. Diglucosyl diacylglycerol synthase (EC 2.4.1.-), no gene assigned.
- H2O + DGDG → Galactose + MGDG in the cytosol. Digalactosyl-diacylglycerol galactohydrolase (EC 3.2.1.22), no gene assigned.